Organism: Miscanthus sinensis
Source: MapMan bin assignment (PLAZA 5.0)

Genes assigned to this bin (7):
Misin03G085500, Misin01G038700, Misin01G038900, Misin16G245500, Misin02G506700, Misin17G255300, Misin04G083200

MapMan bin: Lipid metabolism > phytosterol biosynthesis > plant sterol pathway > sterol C-24 methyltransferase
Identifier: 5.5.1.1
Parent bin: Lipid metabolism > phytosterol biosynthesis > plant sterol pathway
